Organism: Mariniplasma anaerobium Mahy22, genome GCF_016865445.1 (Mycoplasmota); 7 of 15 orthologous groups of one pathway present.

- NuoB, NADH:ubiquinone oxidoreductase 20 kD subunit (chain B) or related Fe-S oxidoreductase (COG0377; EC 7.1.1.2): MPAN_RS03160 (WP_176238566.1, 192 aa)
  a ubiquinone + NADH + 5 H(+)(in) = a ubiquinol + NAD(+) + 4 H(+)(out)
- NuoD, NADH:ubiquinone oxidoreductase 49 kD subunit (chain D) (COG0649; EC 7.1.1.2): MPAN_RS03170 (WP_176238568.1, 368 aa)
  a ubiquinone + NADH + 5 H(+)(in) = a ubiquinol + NAD(+) + 4 H(+)(out)
- NuoC, NADH:ubiquinone oxidoreductase 27 kD subunit (chain C) (COG0852; EC 7.1.1.2): MPAN_RS03165 (WP_176238567.1, 196 aa)
  a ubiquinone + NADH + 5 H(+)(in) = a ubiquinol + NAD(+) + 4 H(+)(out)
- NuoG, NADH dehydrogenase/NADH:ubiquinone oxidoreductase 75 kD subunit (chain G) (COG1034; EC 7.1.1.2): MPAN_RS02915 (WP_176238520.1, 119 aa)
  a ubiquinone + NADH + 5 H(+)(in) = a ubiquinol + NAD(+) + 4 H(+)(out)
- NuoI, Formate hydrogenlyase subunit 6/NADH:ubiquinone oxidoreductase 23 kD subunit (chain I) (COG1143; EC 7.1.1.2): MPAN_RS03175 (WP_176238569.1, 664 aa), MPAN_RS06895 (WP_176239916.1, 73 aa), MPAN_RS08245 (WP_176239372.1, 358 aa), MPAN_RS08640 (WP_176239455.1, 55 aa)
  a ubiquinone + NADH + 5 H(+)(in) = a ubiquinol + NAD(+) + 4 H(+)(out)
- NuoF, NADH:ubiquinone oxidoreductase, NADH-binding 51 kD subunit (chain F) (COG1894; EC 7.1.1.2): MPAN_RS04070 (WP_176238742.1, 419 aa), MPAN_RS06795 (WP_176239936.1, 603 aa)
  a ubiquinone + NADH + 5 H(+)(in) = a ubiquinol + NAD(+) + 4 H(+)(out)
- NuoE, NADH:ubiquinone oxidoreductase 24 kD subunit (chain E) (COG1905; EC 7.1.1.2): MPAN_RS04075 (WP_176238743.1, 151 aa), MPAN_RS06830 (WP_176239929.1, 166 aa)
  a ubiquinone + NADH + 5 H(+)(in) = a ubiquinol + NAD(+) + 4 H(+)(out)
Not found in this genome: NuoK (COG0713), NuoA (COG0838), NuoJ (COG0839), NuoH (COG1005), NuoN (COG1007), NuoM (COG1008), NuoL (COG1009), NDUFA12 (COG3761)

Pathway or system: NADH dehydrogenase.
